Phospholipid metabolism in Tauraco erythrolophus

Class: Lipid metabolism. Proteins placed by automatic annotation (unreviewed entries).

Other members. Genes: N340_05474 (A0A093C8Q3), N340_08632 (A0A093CUV8), N340_08935 (A0A093CX81), N340_13610 (A0A093D009)
